Siroheme biosynthesis in Penicillium solitum

Class: Porphyrin-containing compound metabolism. Proteins placed by automatic annotation (unreviewed entries).

Sub-pathway: precorrin-2 from uroporphyrinogen III
Step 1 of 1: uroporphyrinogen-III C-methyltransferase (EC 2.1.1.107); precorrin-2 dehydrogenase (EC 1.3.1.76). Genes: PENSOL_c014G03762 (A0A1V6R617)
  uroporphyrinogen III + 2 S-adenosyl-L-methionine = precorrin-2 + 2 S-adenosyl-L-homocysteine + H(+) [RHEA:32459]
  precorrin-2 + NAD(+) = sirohydrochlorin + NADH + 2 H(+) [RHEA:15613]

Sub-pathway: sirohydrochlorin from precorrin-2
Step 1 of 1: precorrin-2 dehydrogenase (EC 1.3.1.76). Genes: PENSOL_c019G05394 (A0A1V6R2E2)
  precorrin-2 + NAD(+) = sirohydrochlorin + NADH + 2 H(+) [RHEA:15613]
